CDP-diacylglycerol biosynthesis in Trichoderma virens Gv29-8

Class: Phospholipid metabolism. Proteins placed by automatic annotation (unreviewed entries).

Sub-pathway: CDP-diacylglycerol from sn-glycerol 3-phosphate
Step 3 of 3: phosphatidate cytidylyltransferase (EC 2.7.7.41). Genes: TRIVIDRAFT_33697 (G9MF26)
  a 1,2-diacyl-sn-glycero-3-phosphate + CTP + H(+) = a CDP-1,2-diacyl-sn-glycerol + diphosphate [RHEA:16229]

Not placed at a step:
Other members. Genes: TRIVIDRAFT_192625 (G9MXT6)
